A KEGG organism pathway
Organism: Sodalis endosymbiont of Henestaris halophilus (Prokaryotes > Bacteria > Enterobacteria > Sodalis)
Derived from the reference map by orthology, which does not show that the pathway is active here.
Only part of this genome's gene assignments is listed here.

## Reactions
Malonyl-CoA + Acyl-carrier protein => Malonyl-[acyl-carrier protein]. Malonyl-CoA + Acyl-carrier protein <=> CoA + Malonyl-[acyl-carrier protein] (R01626, EC 2.3.1.39). Catalysed by [acyl-carrier-protein] S-malonyltransferase: fabD (HBA_0405).
Apo-[acyl-carrier protein] => Acyl-carrier protein. CoA + Apo-[acyl-carrier protein] <=> Adenosine 3',5'-bisphosphate + Acyl-carrier protein (R01625, EC 2.7.8.7). Catalysed by holo-[acyl-carrier protein] synthase: acpS (HBA_0710).

The pathway described above: Mycolic acid biosynthesis - Sodalis endosymbiont of Henestaris halophilus
KEGG pathway seny00074
Class: Metabolism > Lipid metabolism
